One subsystem of EMBL GEMs Roseovarius halotolerans CECT 8110, a genome-scale metabolic model of Roseovarius halotolerans CECT 8110: 114 reactions and 16 genes.
The model file names no subsystems; reactions are grouped by the subsystem or pathway that their identifiers have in BiGG, VMH, KEGG or MetaCyc, so a group may be only a fragment of its pathway.

- Dodecanoyl-ACP (n-C12:0ACP) + H+ + Phosphate => Acyl carrier protein + Dodecanoly-phosphate (n-C12:0) in the cytosol. Acyl-(acyl carrier protein):phosphate acyltransferase (C12:0), encoded by WP_085816841.1 or (WP_085816406.1 and WP_085816841.1).
- Dodecanoly-phosphate (n-C12:0) + Glycerol 3-phosphate => 1-dodecanoyl-sn-glycerol 3-phosphate + H+ + Phosphate in the cytosol. Acyl-phosphate:glycerol-3-phosphate acyltransferase (C12:0), encoded by WP_085817154.1.
- 1-dodecanoyl-sn-glycerol 3-phosphate + Dodecanoyl-ACP (n-C12:0ACP) => Acyl carrier protein + 1,2-didodecanoyl-sn-glycerol 3-phosphate in the cytosol. 1-tetradecanoyl-sn-glycerol 3-phosphate O-acyltransferase (n-C12:0) (EC 2.3.1.51), no gene assigned.
- CTP + H+ + 1,2-didodecanoyl-sn-glycerol 3-phosphate => CDP-1,2-didodecanoylglycerol + Diphosphate in the cytosol. CDP-diacylglycerol synthetase (n-C12:0) (EC 2.7.7.41), encoded by WP_085816718.1.
- CDP-1,2-didodecanoylglycerol + Glycerol 3-phosphate => CMP + H+ + Phosphatidylglycerophosphate (didodecanoyl, n-C12:0) in the cytosol. Phosphatidylglycerol synthase (n-C12:0) (EC 2.7.8.5), encoded by WP_085817526.1.
- H2O + Phosphatidylglycerophosphate (didodecanoyl, n-C12:0) => Phosphatidylglycerol (didodecanoyl, n-C12:0) + Phosphate in the cytosol. Phosphatidylglycerol phosphate phosphatase (n-C14:0) (EC 3.1.3.27), encoded by WP_085816798.1.
- CDP-1,2-didodecanoylglycerol + L-Serine => CMP + H+ + Phosphatidylserine (didodecanoyl, n-C12:0) in the cytosol. Phosphatidylserine syntase (n-C12:0) (EC 2.7.8.8), encoded by WP_085817634.1.
- H+ + Phosphatidylserine (didodecanoyl, n-C12:0) => CO2 + Phosphatidylethanolamine (didodecanoyl, n-C12:0) in the cytosol. Phosphatidylserine decarboxylase (n-C12:0) (EC 4.1.1.65), no gene assigned.
- H+ + Myristoyl-ACP (n-C14:0ACP) + Phosphate => Acyl carrier protein + Tetradecanoyl-phosphate (n-C14:0) in the cytosol. Acyl-(acyl carrier protein):phosphate acyltransferase (C14:0), encoded by WP_085816841.1 or (WP_085816406.1 and WP_085816841.1).
- Glycerol 3-phosphate + Tetradecanoyl-phosphate (n-C14:0) => 1-tetradecanoyl-sn-glycerol 3-phosphate + H+ + Phosphate in the cytosol. Acyl-phosphate:glycerol-3-phosphate acyltransferase (C14:0), encoded by WP_085817154.1.
- 1-tetradecanoyl-sn-glycerol 3-phosphate + Myristoyl-ACP (n-C14:0ACP) => Acyl carrier protein + 1,2-ditetradecanoyl-sn-glycerol 3-phosphate in the cytosol. 1-tetradecanoyl-sn-glycerol 3-phosphate O-acyltransferase (n-C14:0) (EC 2.3.1.51), no gene assigned.
- CTP + H+ + 1,2-ditetradecanoyl-sn-glycerol 3-phosphate => CDP-1,2-ditetradecanoylglycerol + Diphosphate in the cytosol. CDP-diacylglycerol synthetase (n-C14:0) (EC 2.7.7.41), encoded by WP_085816718.1.
- CDP-1,2-ditetradecanoylglycerol + Glycerol 3-phosphate => CMP + H+ + Phosphatidylglycerophosphate (ditetradecanoyl, n-C14:0) in the cytosol. Phosphatidylglycerol synthase (n-C14:0), encoded by WP_085817526.1.
- H2O + Phosphatidylglycerophosphate (ditetradecanoyl, n-C14:0) => Phosphatidylglycerol (ditetradecanoyl, n-C14:0) + Phosphate in the cytosol. Phosphatidylglycerol phosphate phosphatase (n-C14:0), encoded by WP_085816798.1.
- CDP-1,2-ditetradecanoylglycerol + L-Serine => CMP + H+ + Phosphatidylserine (ditetradecanoyl, n-C14:0) in the cytosol. Phosphatidylserine syntase (n-C14:0), encoded by WP_085817634.1.
- H+ + Phosphatidylserine (ditetradecanoyl, n-C14:0) => CO2 + Phosphatidylethanolamine (ditetradecanoyl, n-C14:0) in the cytosol. Phosphatidylserine decarboxylase (n-C14:0), no gene assigned.
- H+ + Phosphate + Cis-tetradec-7-enoyl-[acyl-carrier protein] (n-C14:1) => Acyl carrier protein + Tetradecanoyl-phosphate (n-C14:1) in the cytosol. Acyl-(acyl carrier protein):phosphate acyltransferase (C14:1), encoded by WP_085816841.1 or (WP_085816406.1 and WP_085816841.1).
- Glycerol 3-phosphate + Tetradecanoyl-phosphate (n-C14:1) => 1-tetradec-7-enoyl-sn-glycerol 3-phosphate + H+ + Phosphate in the cytosol. Acyl-phosphate:glycerol-3-phosphate acyltransferase (C14:1), encoded by WP_085817154.1.
- 1-tetradec-7-enoyl-sn-glycerol 3-phosphate + Cis-tetradec-7-enoyl-[acyl-carrier protein] (n-C14:1) => Acyl carrier protein + 1,2-ditetradec-7-enoyl-sn-glycerol 3-phosphate in the cytosol. 1-tetradec-7-enoyl-sn-glycerol 3-phosphate O-acyltransferase (n-C14:1) (EC 2.3.1.51), no gene assigned.
- CTP + H+ + 1,2-ditetradec-7-enoyl-sn-glycerol 3-phosphate => CDP-1,2-ditetradec-7-enoylglycerol + Diphosphate in the cytosol. CDP-diacylglycerol synthetase (n-C14:1) (EC 2.7.7.41), encoded by WP_085816718.1.
- CDP-1,2-ditetradec-7-enoylglycerol + Glycerol 3-phosphate => CMP + H+ + Phosphatidylglycerophosphate (ditetradec-7-enoyl, n-C14:1) in the cytosol. Phosphatidylglycerol synthase (n-C14:1), encoded by WP_085817526.1.
- H2O + Phosphatidylglycerophosphate (ditetradec-7-enoyl, n-C14:1) => Phosphatidylglycerol (ditetradec-7-enoyl, n-C14:1) + Phosphate in the cytosol. Phosphatidylglycerol phosphate phosphatase (n-C14:1), encoded by WP_085816798.1.
- CDP-1,2-ditetradec-7-enoylglycerol + L-Serine => CMP + H+ + Phosphatidylserine (ditetradec-7-enoyl, n-C14:1) in the cytosol. Phosphatidylserine syntase (n-C14:1), encoded by WP_085817634.1.
- H+ + Phosphatidylserine (ditetradec-7-enoyl, n-C14:1) => CO2 + Phosphatidylethanolamine (ditetradec-7-enoyl, n-C14:1) in the cytosol. Phosphatidylserine decarboxylase (n-C14:1), no gene assigned.
- H+ + Palmitoyl-ACP (n-C16:0ACP) + Phosphate => Acyl carrier protein + Hexadecanoyl-phosphate (n-C16:0) in the cytosol. Acyl-(acyl carrier protein):phosphate acyltransferase (C16:0), encoded by WP_085816841.1 or (WP_085816406.1 and WP_085816841.1).
- Glycerol 3-phosphate + Hexadecanoyl-phosphate (n-C16:0) => 1-hexadecanoyl-sn-glycerol 3-phosphate + H+ + Phosphate in the cytosol. Acyl-phosphate:glycerol-3-phosphate acyltransferase (C16:0), encoded by WP_085817154.1.
- 1-hexadecanoyl-sn-glycerol 3-phosphate + Palmitoyl-ACP (n-C16:0ACP) => Acyl carrier protein + 1,2-dihexadecanoyl-sn-glycerol 3-phosphate in the cytosol. 1-hexadecanoyl-sn-glycerol 3-phosphate O-acyltransferase (n-C16:0) (EC 2.3.1.51), encoded by WP_085819115.1.
- CTP + H+ + 1,2-dihexadecanoyl-sn-glycerol 3-phosphate => CDP-1,2-dihexadecanoylglycerol + Diphosphate in the cytosol. CDP-diacylglycerol synthetase (n-C16:0) (EC 2.7.7.41), encoded by WP_085816718.1.
- CDP-1,2-dihexadecanoylglycerol + Glycerol 3-phosphate => CMP + H+ + Phosphatidylglycerophosphate (dihexadecanoyl, n-C16:0) in the cytosol. Phosphatidylglycerol synthase (n-C16:0) (EC 2.7.8.5), encoded by WP_085817526.1.
- H2O + Phosphatidylglycerophosphate (dihexadecanoyl, n-C16:0) => Phosphatidylglycerol (dihexadecanoyl, n-C16:0) + Phosphate in the cytosol. Phosphatidylglycerol phosphate phosphatase (n-C16:0) (EC 3.1.3.27), encoded by WP_085816798.1.
- CDP-1,2-dihexadecanoylglycerol + L-Serine => CMP + H+ + Phosphatidylserine (dihexadecanoyl, n-C16:0) in the cytosol. Phosphatidylserine syntase (n-C16:0) (EC 2.7.8.8), encoded by WP_085817634.1.
- H+ + Phosphatidylserine (dihexadecanoyl, n-C16:0) => CO2 + Phosphatidylethanolamine (dihexadecanoyl, n-C16:0) in the cytosol. Phosphatidylserine decarboxylase (n-C16:0) (EC 4.1.1.65), encoded by WP_085817633.1.
- H+ + Cis-hexadec-9-enoyl-[acyl-carrier protein] (n-C16:1) + Phosphate => Acyl carrier protein + Hexadecanoyl-phosphate (n-C16:1) in the cytosol. Acyl-(acyl carrier protein):phosphate acyltransferase (C16:1), encoded by WP_085816841.1 or (WP_085816406.1 and WP_085816841.1).
- Glycerol 3-phosphate + Hexadecanoyl-phosphate (n-C16:1) => 1-hexadec-9-enoyl-sn-glycerol 3-phosphate + H+ + Phosphate in the cytosol. Acyl-phosphate:glycerol-3-phosphate acyltransferase (C16:1), encoded by WP_085817154.1.
- 1-hexadec-9-enoyl-sn-glycerol 3-phosphate + Cis-hexadec-9-enoyl-[acyl-carrier protein] (n-C16:1) => Acyl carrier protein + 1,2-dihexadec-9-enoyl-sn-glycerol 3-phosphate in the cytosol. 1-hexadec-7-enoyl-sn-glycerol 3-phosphate O-acyltransferase (n-C16:1) (EC 2.3.1.51), no gene assigned.
- CTP + H+ + 1,2-dihexadec-9-enoyl-sn-glycerol 3-phosphate => CDP-1,2-dihexadec-9-enoylglycerol + Diphosphate in the cytosol. CDP-diacylglycerol synthetase (n-C16:1) (EC 2.7.7.41), encoded by WP_085816718.1.
- CDP-1,2-dihexadec-9-enoylglycerol + Glycerol 3-phosphate => CMP + H+ + Phosphatidylglycerophosphate (dihexadec-9-enoyl, n-C16:1) in the cytosol. Phosphatidylglycerol synthase (n-C16:1) (EC 2.7.8.5), encoded by WP_085817526.1.
- H2O + Phosphatidylglycerophosphate (dihexadec-9-enoyl, n-C16:1) => Phosphatidylglycerol (dihexadec-9-enoyl, n-C16:1) + Phosphate in the cytosol. Phosphatidylglycerol phosphate phosphatase (n-C16:1) (EC 3.1.3.27), encoded by WP_085816798.1.
- CDP-1,2-dihexadec-9-enoylglycerol + L-Serine => CMP + H+ + Phosphatidylserine (dihexadec-9-enoyl, n-C16:1) in the cytosol. Phosphatidylserine syntase (n-C16:1) (EC 2.7.8.8), encoded by WP_085817634.1.
- H+ + Phosphatidylserine (dihexadec-9-enoyl, n-C16:1) => CO2 + Phosphatidylethanolamine (dihexadec-9enoyl, n-C16:1) in the cytosol. Phosphatidylserine decarboxylase (n-C16:1) (EC 4.1.1.65), no gene assigned.
- H+ + Octadecanoyl-ACP (n-C18:0ACP) + Phosphate => Acyl carrier protein + Octadecanoyl-phosphate (n-C18:0) in the cytosol. Acyl-(acyl carrier protein):phosphate acyltransferase (C18:0), encoded by WP_085816841.1 or (WP_085816406.1 and WP_085816841.1).
- Glycerol 3-phosphate + Octadecanoyl-phosphate (n-C18:0) => 1-octadecanoyl-sn-glycerol 3-phosphate + H+ + Phosphate in the cytosol. Acyl-phosphate:glycerol-3-phosphate acyltransferase (C18:0), encoded by WP_085817154.1.
- 1-octadecanoyl-sn-glycerol 3-phosphate + Octadecanoyl-ACP (n-C18:0ACP) => Acyl carrier protein + 1,2-dioctadecanoyl-sn-glycerol 3-phosphate in the cytosol. 1-octadecanoyl-sn-glycerol 3-phosphate O-acyltransferase (n-C18:0) (EC 2.3.1.51), no gene assigned.
- CTP + H+ + 1,2-dioctadecanoyl-sn-glycerol 3-phosphate => CDP-1,2-dioctadecanoylglycerol + Diphosphate in the cytosol. CDP-diacylglycerol synthetase (n-C18:0) (EC 2.7.7.41), encoded by WP_085816718.1.
- CDP-1,2-dioctadecanoylglycerol + Glycerol 3-phosphate => CMP + H+ + Phosphatidylglycerophosphate (dioctadecanoyl, n-C18:0) in the cytosol. Phosphatidylglycerol synthase (n-C18:0) (EC 2.7.8.5), encoded by WP_085817526.1.
- H2O + Phosphatidylglycerophosphate (dioctadecanoyl, n-C18:0) => Phosphatidylglycerol (dioctadecanoyl, n-C18:0) + Phosphate in the cytosol. Phosphatidylglycerol phosphate phosphatase (n-C18:0) (EC 3.1.3.27), encoded by WP_085816798.1.
- CDP-1,2-dioctadecanoylglycerol + L-Serine => CMP + H+ + Phosphatidylserine (dioctadecanoyl, n-C18:0) in the cytosol. Phosphatidylserine syntase (n-C18:0) (EC 2.7.8.8), encoded by WP_085817634.1.
- H+ + Phosphatidylserine (dioctadecanoyl, n-C18:0) => CO2 + Phosphatidylethanolamine (dioctadecanoyl, n-C18:0) in the cytosol. Phosphatidylserine decarboxylase (n-C18:0) (EC 4.1.1.65), encoded by WP_085817633.1.
- H+ + Cis-octadec-11-enoyl-[acyl-carrier protein] (n-C18:1) + Phosphate => Acyl carrier protein + Octadecanoyl-phosphate (n-C18:1) in the cytosol. Acyl-(acyl carrier protein):phosphate acyltransferase (C18:1), encoded by WP_085816841.1 or (WP_085816406.1 and WP_085816841.1).
- Glycerol 3-phosphate + Octadecanoyl-phosphate (n-C18:1) => 1-octadec-11-enoyl-sn-glycerol 3-phosphate + H+ + Phosphate in the cytosol. Acyl-phosphate:glycerol-3-phosphate acyltransferase (C18:1), encoded by WP_085817154.1.
- 1-octadec-11-enoyl-sn-glycerol 3-phosphate + Cis-octadec-11-enoyl-[acyl-carrier protein] (n-C18:1) => Acyl carrier protein + 1,2-dioctadec-11-enoyl-sn-glycerol 3-phosphate in the cytosol. 1-octadec-7-enoyl-sn-glycerol 3-phosphate O-acyltransferase (n-C18:1) (EC 2.3.1.51), no gene assigned.
- CTP + H+ + 1,2-dioctadec-11-enoyl-sn-glycerol 3-phosphate => CDP-1,2-dioctadec-11-enoylglycerol + Diphosphate in the cytosol. CDP-diacylglycerol synthetase (n-C18:1) (EC 2.7.7.41), encoded by WP_085816718.1.
- CDP-1,2-dioctadec-11-enoylglycerol + Glycerol 3-phosphate => CMP + H+ + Phosphatidylglycerophosphate (dioctadec-11-enoyl, n-C18:1) in the cytosol. Phosphatidylglycerol synthase (n-C18:1) (EC 2.7.8.5), encoded by WP_085817526.1.
- H2O + Phosphatidylglycerophosphate (dioctadec-11-enoyl, n-C18:1) => Phosphatidylglycerol (dioctadec-11-enoyl, n-C18:1) + Phosphate in the cytosol. Phosphatidylglycerol phosphate phosphatase (n-C18:1) (EC 3.1.3.27), encoded by WP_085816798.1.
- CDP-1,2-dioctadec-11-enoylglycerol + L-Serine => CMP + H+ + Phosphatidylserine (dioctadec-11-enoyl, n-C18:1) in the cytosol. Phosphatidylserine syntase (n-C18:1) (EC 2.7.8.8), encoded by WP_085817634.1.
- H+ + Phosphatidylserine (dioctadec-11-enoyl, n-C18:1) => CO2 + Phosphatidylethanolamine (dioctadec-11-enoyl, n-C18:1) in the cytosol. Phosphatidylserine decarboxylase (n-C18:1) (EC 4.1.1.65), no gene assigned.
- 1,2-Diacyl-sn-glycerol (dihexadec-9-enoyl, n-C16:1) + ATP => ADP + H+ + 1,2-dihexadec-9-enoyl-sn-glycerol 3-phosphate in the cytosol. Diacylglycerol kinase (n-C16:1), encoded by WP_085816927.1.
- 1,2-Diacyl-sn-glycerol (dioctadec-11-enoyl, n-C18:1) + ATP => ADP + H+ + 1,2-dioctadec-11-enoyl-sn-glycerol 3-phosphate in the cytosol. Diacylglycerol kinase (n-C18:1), encoded by WP_085816927.1.
- 2-Acyl-sn-glycero-3-phosphoethanolamine (n-C14:0) + H2O => Sn-Glycero-3-phosphoethanolamine + H+ + Tetradecanoate (n-C14:0) in the cytosol. Lysophospholipase L2 (2-acylglycerophosphoethanolamine, n-C14:0), encoded by WP_085818250.1.
- Sn-Glycero-3-phosphoethanolamine + H2O => Ethanolamine + Glycerol 3-phosphate + H+ in the cytosol. Glycerophosphodiester phosphodiesterase (Glycerophosphoethanolamine) (EC 3.1.4.46), encoded by WP_085818707.1 or WP_085818808.1.
- Dodecanoyl-ACP (n-C12:0ACP) + Glycerol 3-phosphate => 1-dodecanoyl-sn-glycerol 3-phosphate + Acyl carrier protein in the cytosol. Glycerol-3-phosphate acyltransferase (C12:0) (EC 2.3.1.15), encoded by WP_085816841.1.
- Glycerol 3-phosphate + Myristoyl-ACP (n-C14:0ACP) => 1-tetradecanoyl-sn-glycerol 3-phosphate + Acyl carrier protein in the cytosol. Glycerol-3-phosphate acyltransferase (C14:0) (EC 2.3.1.15), encoded by WP_085816841.1.
- Glycerol 3-phosphate + Palmitoyl-ACP (n-C16:0ACP) => 1-hexadecanoyl-sn-glycerol 3-phosphate + Acyl carrier protein in the cytosol. Glycerol-3-phosphate acyltransferase (C16:0) (EC 2.3.1.15), encoded by WP_085816841.1.
- Glycerol 3-phosphate + Cis-hexadec-9-enoyl-[acyl-carrier protein] (n-C16:1) => 1-hexadec-9-enoyl-sn-glycerol 3-phosphate + Acyl carrier protein in the cytosol. Glycerol-3-phosphate acyltransferase (C16:1) (EC 2.3.1.15), encoded by WP_085816841.1.
- Glycerol 3-phosphate + Octadecanoyl-ACP (n-C18:0ACP) => 1-octadecanoyl-sn-glycerol 3-phosphate + Acyl carrier protein in the cytosol. Glycerol-3-phosphate acyltransferase (C18:0) (EC 2.3.1.15), encoded by WP_085816841.1.
- Glycerol 3-phosphate + Cis-octadec-11-enoyl-[acyl-carrier protein] (n-C18:1) => 1-octadec-11-enoyl-sn-glycerol 3-phosphate + Acyl carrier protein in the cytosol. Glycerol-3-phosphate acyltransferase (C18:1) (EC 2.3.1.15), encoded by WP_085816841.1.
- Glycerol 3-phosphate + Nicotinamide adenine dinucleotide <=> Dihydroxyacetone phosphate + H+ + Nicotinamide adenine dinucleotide - reduced in the cytosol. Glycerol-3-phosphate dehydrogenase (NAD) (EC 1.1.1.94), encoded by WP_085817583.1 or WP_085819213.1.
- Dihydroxyacetone phosphate + H+ + Nicotinamide adenine dinucleotide phosphate - reduced => Glycerol 3-phosphate + Nicotinamide adenine dinucleotide phosphate in the cytosol. Glycerol-3-phosphate dehydrogenase (NADP) (EC 1.1.1.94), encoded by WP_085817583.1.
- 2-Acyl-sn-glycero-3-phosphoethanolamine (n-C14:1) + H2O => Sn-Glycero-3-phosphoethanolamine + H+ + Tetradecenoate (n-C14:1) in the cytosol. Lysophospholipase L2 (2-acylglycerophosphoethanolamine, n-C14:1), encoded by WP_085818250.1.
- 2-Acyl-sn-glycero-3-phosphoethanolamine (n-C14:1) + ATP + Tetradecenoate (n-C14:1) => AMP + Phosphatidylethanolamine (ditetradec-7-enoyl, n-C14:1) + Diphosphate in the cytosol. 2-acyl-glycerophospho-ethanolamine acyltransferase (n-C14:1), no gene assigned.
- 2-Acyl-sn-glycero-3-phosphoethanolamine (n-C16:0) + H2O => Sn-Glycero-3-phosphoethanolamine + H+ + Hexadecanoate (n-C16:0) in the cytosol. Lysophospholipase L2 (2-acylglycerophosphoethanolamine, n-C16:0) (EC 3.1.1.5), encoded by WP_085818250.1.
- 2-Acyl-sn-glycero-3-phosphoethanolamine (n-C18:0) + H2O => Sn-Glycero-3-phosphoethanolamine + H+ + Octadecanoate (n-C18:0) in the cytosol. Lysophospholipase L2 (2-acylglycerophosphoethanolamine, n-C18:0) (EC 3.1.1.5), encoded by WP_085818250.1.
- H2O + Phosphatidylglycerophosphate (didodecanoyl, n-C12:0) => Phosphatidylglycerol (didodecanoyl, n-C12:0) + Phosphate in the periplasm. Phosphatidylglycerol phosphate phosphatase (periplasm, n-C14:0) (EC 3.1.3.27), encoded by WP_085816798.1.
- H2O + Phosphatidylglycerol (didodecanoyl, n-C12:0) => 1-Acyl-sn-glycero-3-phosphoglycerol (n-C12:0) + Dodecanoate (n-C12:0) + H+ in the periplasm. Phospholipase A2 (phosphatidylglycerol, n-C12:0) (periplasm), no gene assigned.
- 1-Acyl-sn-glycero-3-phosphoglycerol (n-C12:0) + H2O => Dodecanoate (n-C12:0) + Glycerophosphoglycerol + H+ in the periplasm. Lysophospholipase L1 (2-acylglycerophosphoglycerol, n-C12:0) (periplasm), encoded by WP_085816911.1.
- Glycerophosphoglycerol + H2O => Glycerol + Glycerol 3-phosphate + H+ in the periplasm. Glycerophosphodiester phosphodiesterase (Glycerophosphoglycerol) (EC 3.1.4.46), no gene assigned.
- H2O + Phosphatidylglycerophosphate (ditetradecanoyl, n-C14:0) => Phosphatidylglycerol (ditetradecanoyl, n-C14:0) + Phosphate in the periplasm. Phosphatidylglycerol phosphate phosphatase (periplasm, n-C14:0), encoded by WP_085816798.1.
- H2O + Phosphatidylglycerol (ditetradecanoyl, n-C14:0) => 1-Acyl-sn-glycero-3-phosphoglycerol (n-C14:0) + H+ + Tetradecanoate (n-C14:0) in the periplasm. Phospholipase A2 (phosphatidylglycerol, n-C14:0) (periplasm), no gene assigned.
- 1-Acyl-sn-glycero-3-phosphoglycerol (n-C14:0) + H2O => Glycerophosphoglycerol + H+ + Tetradecanoate (n-C14:0) in the periplasm. Lysophospholipase L1 (2-acylglycerophosphoglycerol, n-C14:0) (periplasm), encoded by WP_085816911.1.
- H2O + Phosphatidylglycerophosphate (ditetradec-7-enoyl, n-C14:1) => Phosphatidylglycerol (ditetradec-7-enoyl, n-C14:1) + Phosphate in the periplasm. Phosphatidylglycerol phosphate phosphatase (periplasm, n-C14:1), encoded by WP_085816798.1.
- H2O + Phosphatidylglycerol (ditetradec-7-enoyl, n-C14:1) => 1-Acyl-sn-glycero-3-phosphoglycerol (n-C14:1) + H+ + Tetradecenoate (n-C14:1) in the periplasm. Phospholipase A2 (phosphatidylglycerol, n-C14:1) (periplasm), no gene assigned.
- 1-Acyl-sn-glycero-3-phosphoglycerol (n-C14:1) + H2O => Glycerophosphoglycerol + H+ + Tetradecenoate (n-C14:1) in the periplasm. Lysophospholipase L1 (2-acylglycerophosphoglycerol, n-C14:1) (periplasm), encoded by WP_085816911.1.
- H2O + Phosphatidylglycerophosphate (dihexadecanoyl, n-C16:0) => Phosphatidylglycerol (dihexadecanoyl, n-C16:0) + Phosphate in the periplasm. Phosphatidylglycerol phosphate phosphatase (periplasm, n-C16:0) (EC 3.1.3.27), encoded by WP_085816798.1.
- H2O + Phosphatidylglycerol (dihexadecanoyl, n-C16:0) => 1-Acyl-sn-glycero-3-phosphoglycerol (n-C16:0) + H+ + Hexadecanoate (n-C16:0) in the periplasm. Phospholipase A2 (phosphatidylglycerol, n-C16:0) (periplasm), no gene assigned.
- 1-Acyl-sn-glycero-3-phosphoglycerol (n-C16:0) + H2O => Glycerophosphoglycerol + H+ + Hexadecanoate (n-C16:0) in the periplasm. Lysophospholipase L1 (2-acylglycerophosphoglycerol, n-C16:0) (periplasm), encoded by WP_085816911.1.
- H2O + Phosphatidylglycerophosphate (dihexadec-9-enoyl, n-C16:1) => Phosphatidylglycerol (dihexadec-9-enoyl, n-C16:1) + Phosphate in the periplasm. Phosphatidylglycerol phosphate phosphatase (periplasm, n-C16:1) (EC 3.1.3.27), encoded by WP_085816798.1.
- H2O + Phosphatidylglycerol (dihexadec-9-enoyl, n-C16:1) => 1-Acyl-sn-glycero-3-phosphoglycerol (n-C16:1) + H+ + Hexadecenoate (n-C16:1) in the periplasm. Phospholipase A2 (phosphatidylglycerol, n-C16:1) (periplasm), no gene assigned.
- 1-Acyl-sn-glycero-3-phosphoglycerol (n-C16:1) + H2O => Glycerophosphoglycerol + H+ + Hexadecenoate (n-C16:1) in the periplasm. Lysophospholipase L1 (2-acylglycerophosphoglycerol, n-C16:1) (periplasm), encoded by WP_085816911.1.
- H2O + Phosphatidylglycerophosphate (dioctadecanoyl, n-C18:0) => Phosphatidylglycerol (dioctadecanoyl, n-C18:0) + Phosphate in the periplasm. Phosphatidylglycerol phosphate phosphatase (periplasm, n-C18:0) (EC 3.1.3.27), encoded by WP_085816798.1.
- H2O + Phosphatidylglycerol (dioctadecanoyl, n-C18:0) => 1-Acyl-sn-glycero-3-phosphoglycerol (n-C18:0) + H+ + Octadecanoate (n-C18:0) in the periplasm. Phospholipase A2 (phosphatidylglycerol, n-C18:0) (periplasm), no gene assigned.
- 1-Acyl-sn-glycero-3-phosphoglycerol (n-C18:0) + H2O => Glycerophosphoglycerol + H+ + Octadecanoate (n-C18:0) in the periplasm. Lysophospholipase L1 (2-acylglycerophosphoglycerol, n-C18:0) (periplasm), encoded by WP_085816911.1.
- H2O + Phosphatidylglycerophosphate (dioctadec-11-enoyl, n-C18:1) => Phosphatidylglycerol (dioctadec-11-enoyl, n-C18:1) + Phosphate in the periplasm. Phosphatidylglycerol phosphate phosphatase (periplasm, n-C18:1) (EC 3.1.3.27), encoded by WP_085816798.1.
- H2O + Phosphatidylglycerol (dioctadec-11-enoyl, n-C18:1) => 1-Acyl-sn-glycero-3-phosphoglycerol (n-C18:1) + H+ + Octadecenoate (n-C18:1) in the periplasm. Phospholipase A2 (phosphatidylglycerol, n-C18:1) (periplasm), no gene assigned.
- 1-Acyl-sn-glycero-3-phosphoglycerol (n-C18:1) + H2O => Glycerophosphoglycerol + H+ + Octadecenoate (n-C18:1) in the periplasm. Lysophospholipase L1 (2-acylglycerophosphoglycerol, n-C18:1) (periplasm), encoded by WP_085816911.1.
- H2O + Phosphatidylethanolamine (ditetradecanoyl, n-C14:0) => 2-Acyl-sn-glycero-3-phosphoethanolamine (n-C14:0) + H+ + Tetradecanoate (n-C14:0) in the periplasm. Phospholipase A1 (phosphatidylethanolamine, n-C14:0) (periplasm), no gene assigned.
- H2O + Phosphatidylethanolamine (ditetradec-7-enoyl, n-C14:1) => 2-Acyl-sn-glycero-3-phosphoethanolamine (n-C14:1) + H+ + Tetradecenoate (n-C14:1) in the periplasm. Phospholipase A1 (phosphatidylethanolamine, n-C14:1) (periplasm), no gene assigned.
- H2O + Phosphatidylethanolamine (dihexadecanoyl, n-C16:0) => 2-Acyl-sn-glycero-3-phosphoethanolamine (n-C16:0) + H+ + Hexadecanoate (n-C16:0) in the periplasm. Phospholipase A1 (phosphatidylethanolamine, n-C16:0) (periplasm) (EC 3.1.1.32), no gene assigned.
- H2O + Phosphatidylethanolamine (dioctadecanoyl, n-C18:0) => 2-Acyl-sn-glycero-3-phosphoethanolamine (n-C18:0) + H+ + Octadecanoate (n-C18:0) in the periplasm. Phospholipase A1 (phosphatidylethanolamine, n-C18:0) (periplasm) (EC 3.1.1.32), no gene assigned.
- H2O + 1,2-didodecanoyl-sn-glycerol 3-phosphate => 1-dodecanoyl-sn-glycerol 3-phosphate + Dodecanoate (n-C12:0) + H+ in the periplasm. Phospholipase A2 (phosphatidate, n-C12:0) (periplasm) (EC 3.1.1.4), no gene assigned.
- 1-dodecanoyl-sn-glycerol 3-phosphate + H2O => Dodecanoate (n-C12:0) + Glycerol 3-phosphate + H+ in the periplasm. Lysophospholipase L1 (2-acylglycerophosphotidate, n-C12:0) (periplasm) (EC 3.1.1.5), encoded by WP_085816911.1.
- H2O + 1,2-ditetradecanoyl-sn-glycerol 3-phosphate => 1-tetradecanoyl-sn-glycerol 3-phosphate + H+ + Tetradecanoate (n-C14:0) in the periplasm. Phospholipase A2 (phosphatidate, n-C14:0) (periplasm) (EC 3.1.1.4), no gene assigned.
- 1-tetradecanoyl-sn-glycerol 3-phosphate + H2O => Glycerol 3-phosphate + H+ + Tetradecanoate (n-C14:0) in the periplasm. Lysophospholipase L1 (2-acylglycerophosphotidate, n-C14:0) (periplasm) (EC 3.1.1.5), encoded by WP_085816911.1.
- H2O + 1,2-ditetradec-7-enoyl-sn-glycerol 3-phosphate => 1-tetradec-7-enoyl-sn-glycerol 3-phosphate + H+ + Tetradecenoate (n-C14:1) in the periplasm. Phospholipase A2 (phosphatidate, n-C14:1) (periplasm) (EC 3.1.1.4), no gene assigned.
- 1-tetradec-7-enoyl-sn-glycerol 3-phosphate + H2O => Glycerol 3-phosphate + H+ + Tetradecenoate (n-C14:1) in the periplasm. Lysophospholipase L1 (2-acylglycerophosphotidate, n-C14:1) (periplasm) (EC 3.1.1.5), encoded by WP_085816911.1.
- H2O + 1,2-dihexadecanoyl-sn-glycerol 3-phosphate => 1-hexadecanoyl-sn-glycerol 3-phosphate + H+ + Hexadecanoate (n-C16:0) in the periplasm. Phospholipase A2 (phosphatidate, n-C16:0) (periplasm) (EC 3.1.1.4), no gene assigned.
- 1-hexadecanoyl-sn-glycerol 3-phosphate + H2O => Glycerol 3-phosphate + H+ + Hexadecanoate (n-C16:0) in the periplasm. Lysophospholipase L1 (2-acylglycerophosphotidate, n-C16:0) (periplasm) (EC 3.1.1.5), encoded by WP_085816911.1.
- H2O + 1,2-dihexadec-9-enoyl-sn-glycerol 3-phosphate => 1-hexadec-9-enoyl-sn-glycerol 3-phosphate + H+ + Hexadecenoate (n-C16:1) in the periplasm. Phospholipase A2 (phosphatidate, n-C16:1) (periplasm), no gene assigned.
- 1-hexadec-9-enoyl-sn-glycerol 3-phosphate + H2O => Glycerol 3-phosphate + H+ + Hexadecenoate (n-C16:1) in the periplasm. Lysophospholipase L1 (2-acylglycerophosphotidate, n-C16:1) (periplasm), encoded by WP_085816911.1.
- H2O + 1,2-dioctadecanoyl-sn-glycerol 3-phosphate => 1-octadecanoyl-sn-glycerol 3-phosphate + H+ + Octadecanoate (n-C18:0) in the periplasm. Phospholipase A2 (phosphatidate, n-C18:0) (periplasm) (EC 3.1.1.4), no gene assigned.
- 1-octadecanoyl-sn-glycerol 3-phosphate + H2O => Glycerol 3-phosphate + H+ + Octadecanoate (n-C18:0) in the periplasm. Lysophospholipase L1 (2-acylglycerophosphotidate, n-C18:0) (periplasm) (EC 3.1.1.5), encoded by WP_085816911.1.
- H2O + 1,2-dioctadec-11-enoyl-sn-glycerol 3-phosphate => 1-octadec-11-enoyl-sn-glycerol 3-phosphate + H+ + Octadecenoate (n-C18:1) in the periplasm. Phospholipase A2 (phosphatidate, n-C18:1) (periplasm), no gene assigned.
- 1-octadec-11-enoyl-sn-glycerol 3-phosphate + H2O => Glycerol 3-phosphate + H+ + Octadecenoate (n-C18:1) in the periplasm. Lysophospholipase L1 (2-acylglycerophosphotidate, n-C18:1) (periplasm), encoded by WP_085816911.1.
- H2O + Phosphatidylethanolamine (didodecanoyl, n-C12:0) => 1-Acyl-sn-glycero-3-phosphoethanolamine (n-C12:0) + Dodecanoate (n-C12:0) + H+ in the periplasm. Phospholipase A2 (phosphatidylethanolamine, n-C12:0) (periplasm), no gene assigned.
- 1-Acyl-sn-glycero-3-phosphoethanolamine (n-C12:0) + H2O => Dodecanoate (n-C12:0) + Sn-Glycero-3-phosphoethanolamine + H+ in the periplasm. Lysophospholipase L1 (2-acylglycerophosphoethanolamine, n-C12:0) (periplasm), encoded by WP_085816911.1.

Subsystem: Glycerophospholipid metabolism